Menaquinone biosynthesis in Anaeromicropila herbilytica TB5

Genome GCF_016591975.1 (Clostridia); 4 of 12 orthologous groups present.

- MenH, 2-succinyl-6-hydroxy-2,4-cyclohexadiene-1-carboxylate synthase (COG0596; EC 4.2.99.20): bsdtb5_RS02620 (WP_271714499.1, 272 aa), bsdtb5_RS02855 (WP_271714544.1, 294 aa), bsdtb5_RS11165 (WP_271712061.1, 287 aa), bsdtb5_RS21710 (WP_271714013.1, 317 aa)
- MenE/FadK, O-succinylbenzoic acid-CoA ligase (COG0318; EC 6.2.1.26): bsdtb5_RS00510 (WP_271714105.1, 1109 aa)
- Add, 6-amino-6-deoxyfutalosine deaminase (COG1816; EC 3.5.4.40): bsdtb5_RS01735 (WP_271714332.1, 311 aa), bsdtb5_RS07080 (WP_271715333.1, 332 aa)
- MtnN, Futalosine hydrolase (COG0775; EC 3.2.2.26): bsdtb5_RS21105 (WP_271716159.1, 230 aa)
Not found in this genome: MenF (COG1169), MenD (COG1165), MenC (COG1441), MenB (COG0447), FadM (COG0824), MenA (COG1575), MqnA (COG1427), MqnD (COG2107)
